itaconate degradation in Hypericibacter adhaerens
Subsystem of Hypericibacter-adhaerens (paromita98/RECONSTRUCTION-OF-GENOME-SCALE-METABOLIC-MODEL), a genome-scale metabolic model of Hypericibacter adhaerens. It holds 7 reactions and 4 genes.

reaction | equation | compartment | EC | gene rule | PMID
(3S)-citramalyl-CoA pyruvate-lyase (acetyl-CoA-forming) | L-Citramalyl-CoA <-> H+ + Pyruvate + Acetyl-CoA | cytosol | 4.1.3.25 | NZ_CP042582_1_4748256_4747288 or NZ_CP042582_1_5109693_5108776 | -
Succinate:CoA ligase (GDP-forming) | CoA + GTP + Succinate -> Phosphate + GDP + Succinyl-CoA | cytosol | 6.2.1.4 | NZ_CP042582_1_5234652_5233786 and NZ_CP042582_1_5235821_5234664 | -
Succinate:CoA ligase (IDP-forming) | CoA + Succinate + ITP -> Phosphate + Succinyl-CoA + IDP | cytosol | 6.2.1.4 | NZ_CP042582_1_5234652_5233786 and NZ_CP042582_1_5235821_5234664 | -
Itaconate:CoA ligase (IDP-forming) | H+ + CoA + ITP + Itaconate <-> Phosphate + IDP + Itaconyl-CoA | cytosol | 6.2.1.4 | NZ_CP042582_1_5234652_5233786 and NZ_CP042582_1_5235821_5234664 | -
Itaconate:CoA ligase (GDP-forming) | H+ + CoA + GTP + Itaconate <-> Phosphate + GDP + Itaconyl-CoA | cytosol | 6.2.1.4 | NZ_CP042582_1_5234652_5233786 and NZ_CP042582_1_5235821_5234664 | -
Citramalyl-CoA hydro-lyase | Citramalyl-CoA <-> H2O + Itaconyl-CoA | cytosol | 4.2.1.56 | - | -
(3S)-citramalyl-CoA hydro-lyase (itaconyl-CoA-forming) | L-Citramalyl-CoA <-> H2O + Itaconyl-CoA | cytosol | 4.2.1.56 | - | -